Protoheme biosynthesis in Tribolium castaneum

Class: Porphyrin-containing compound metabolism. Proteins placed by automatic annotation (unreviewed entries).

Sub-pathway: protoheme from protoporphyrin-IX
Step 1 of 1: protoporphyrin ferrochelatase (EC 4.98.1.1). Genes: AUGUSTUS-3.0.2_14202 (TcasGA2_TC014202, D6W702)
  heme b + 2 H(+) = protoporphyrin IX + Fe(2+) [RHEA:22584]
